Teichoic acid biosynthesis in Carboxydothermus pertinax

Class: Cell wall biogenesis. Proteins placed by automatic annotation (unreviewed entries).

Member: N-acetylglucosaminyldiphosphoundecaprenol N-acetyl-beta-D-mannosaminyltransferase (EC 2.4.1.187). Genes: cpu_06810 (A0A1L8CTC4)
  UDP-N-acetyl-alpha-D-mannosamine + N-acetyl-alpha-D-glucosaminyl-di-trans,octa-cis-undecaprenyl diphosphate = N-acetyl-beta-D-mannosaminyl-(1->4)-N-acetyl-alpha-D-glucosaminyl di-trans,octa-cis-undecaprenyl diphosphate + UDP + H(+) [RHEA:16053]
